Purine salvage in Fragaria vesca

Organism: Fragaria vesca. PlantSEED functional roles with their genes and reactions; genes were assigned by protein similarity to curated Arabidopsis enzymes.

Adenosine kinase (EC 2.7.1.20)
  genes: mrna09755.1-v1.0-hybrid, mrna09756.1-v1.0-hybrid, mrna23258.1-v1.0-hybrid
  ATP + Adenosine <=> ADP + AMP + H+
Guanine phosphoribosyltransferase (EC 2.4.2.8)
  genes: mrna27561.1-v1.0-hybrid
  PPi + GMP <=> PRPP + Guanine
Adenosine nucleosidase (EC 3.2.2.7)
  genes: mrna06647.1-v1.0-hybrid, mrna06649.1-v1.0-hybrid, mrna30260.1-v1.0-hybrid
  H2O + Adenosine => Adenine + beta-D-Ribofuranose

Class: Nucleic acids

MetaCyc pathways covered: guanine and guanosine salvage II; adenine and adenosine salvage II; adenine and adenosine salvage VI